UMP biosynthesis via salvage pathway in Alkalimonas amylolytica

Class: Pyrimidine metabolism. Proteins placed by automatic annotation (unreviewed entries).

Sub-pathway: UMP from uracil
Step 1 of 1: uracil phosphoribosyltransferase (EC 2.4.2.9). Genes: upp (SAMN04488051_10330, A0A1H4AU84)
  UMP + diphosphate = 5-phospho-alpha-D-ribose 1-diphosphate + uracil [RHEA:13017]

Sub-pathway: UMP from uridine
Step 1 of 1: uridine/cytidine kinase (EC 2.7.1.48). Genes: SAMN04488051_1066 (A0A1H4DT15)
  cytidine + ATP = CMP + ADP + H(+) [RHEA:24674]
  uridine + ATP = UMP + ADP + H(+) [RHEA:16825]
